# Aminoacyl-tRNA biosynthesis - Sulfurihydrogenibium azorense
KEGG pathway saf00970
Organism: Sulfurihydrogenibium azorense (Prokaryotes > Bacteria > Aquificota > Sulfurihydrogenibium)
The steps and any description are KEGG's general ones. This genome's genes are matched to them by orthology.
Class: Genetic Information Processing > Translation

[Reactions]
* L-Tyrosine => L-Tyrosyl-tRNA(Tyr). ATP + L-Tyrosine + tRNA(Tyr) <=> AMP + Diphosphate + L-Tyrosyl-tRNA(Tyr) (R02918, EC 6.1.1.1). Catalysed by tyrosyl-tRNA synthetase: tyrS (SULAZ_0063).
* L-Alanine => L-Alanyl-tRNA. ATP + L-Alanine + tRNA(Ala) <=> AMP + Diphosphate + L-Alanyl-tRNA (R03038, EC 6.1.1.7). Catalysed by alanyl-tRNA synthetase: alaS (SULAZ_0881).
* L-Arginine => L-Arginyl-tRNA(Arg). ATP + L-Arginine + tRNA(Arg) <=> AMP + Diphosphate + L-Arginyl-tRNA(Arg) (R03646, EC 6.1.1.19). Catalysed by arginyl-tRNA synthetase: argS (SULAZ_1036).
* L-Asparaginyl-tRNA(Asn) => L-Aspartyl-tRNA(Asn). L-Asparaginyl-tRNA(Asn) + L-Glutamate + Orthophosphate + ADP <=> L-Aspartyl-tRNA(Asn) + L-Glutamine + ATP + H2O (R04212, EC 6.3.5.6). Catalysed by aspartyl-tRNA(Asn)/glutamyl-tRNA(Gln) amidotransferase subunit A: SULAZ_0235; aspartyl-tRNA(Asn)/glutamyl-tRNA(Gln) amidotransferase subunit B: SULAZ_1562; aspartyl-tRNA(Asn)/glutamyl-tRNA(Gln) amidotransferase subunit C: gatC (SULAZ_0163).
* L-Cysteine => L-Cysteinyl-tRNA(Cys). ATP + L-Cysteine + tRNA(Cys) <=> AMP + Diphosphate + L-Cysteinyl-tRNA(Cys) (R03650, EC 6.1.1.16). Catalysed by cysteinyl-tRNA synthetase: cysS (SULAZ_0684).
* L-Glutamate => L-Glutamyl-tRNA(Gln). ATP + L-Glutamate + tRNA(Gln) <=> AMP + Diphosphate + L-Glutamyl-tRNA(Gln) (R03651, EC 6.1.1.24). Catalysed by nondiscriminating glutamyl-tRNA synthetase: gltX (SULAZ_0955).
* Glutaminyl-tRNA => L-Glutamyl-tRNA(Gln). Glutaminyl-tRNA + L-Glutamate + Orthophosphate + ADP <=> L-Glutamyl-tRNA(Gln) + L-Glutamine + ATP + H2O (R03905, EC 6.3.5.7). Catalysed by aspartyl-tRNA(Asn)/glutamyl-tRNA(Gln) amidotransferase subunit A: SULAZ_0235; aspartyl-tRNA(Asn)/glutamyl-tRNA(Gln) amidotransferase subunit B: SULAZ_1562; aspartyl-tRNA(Asn)/glutamyl-tRNA(Gln) amidotransferase subunit C: gatC.
* Glycine => Glycyl-tRNA(Gly). ATP + Glycine + tRNA(Gly) <=> AMP + Diphosphate + Glycyl-tRNA(Gly) (R03654, EC 6.1.1.14). Catalysed by glycyl-tRNA synthetase alpha chain: glyQ (SULAZ_0670); glycyl-tRNA synthetase beta chain: glyS (SULAZ_0671).
* L-Histidine => L-Histidyl-tRNA(His). ATP + L-Histidine + tRNA(His) <=> AMP + Diphosphate + L-Histidyl-tRNA(His) (R03655, EC 6.1.1.21). Catalysed by histidyl-tRNA synthetase: hisS (SULAZ_1228).
* L-Isoleucine => L-Isoleucyl-tRNA(Ile). ATP + L-Isoleucine + tRNA(Ile) <=> AMP + Diphosphate + L-Isoleucyl-tRNA(Ile) (R03656, EC 6.1.1.5). Catalysed by isoleucyl-tRNA synthetase: ileS (SULAZ_1531).
* L-Leucine => L-Leucyl-tRNA. ATP + L-Leucine + tRNA(Leu) <=> AMP + Diphosphate + L-Leucyl-tRNA (R03657, EC 6.1.1.4). Catalysed by leucyl-tRNA synthetase: leuS (SULAZ_1709).
* L-Lysine => L-Lysyl-tRNA. ATP + L-Lysine + tRNA(Lys) <=> AMP + Diphosphate + L-Lysyl-tRNA (R03658, EC 6.1.1.6). Catalysed by lysyl-tRNA synthetase, class II: lysS (SULAZ_1646).
* L-Methionine => L-Methionyl-tRNA. ATP + L-Methionine + tRNA(Met) <=> AMP + Diphosphate + L-Methionyl-tRNA (R03659, EC 6.1.1.10). Catalysed by methionyl-tRNA synthetase: metG (SULAZ_1250).
* L-Methionyl-tRNA + 10-Formyltetrahydrofolate <=> Tetrahydrofolate + N-Formylmethionyl-tRNA (R03940, EC 2.1.2.9). Catalysed by methionyl-tRNA formyltransferase: fmt (SULAZ_0409).
* L-Phenylalanine => L-Phenylalanyl-tRNA(Phe). ATP + L-Phenylalanine + tRNA(Phe) <=> AMP + Diphosphate + L-Phenylalanyl-tRNA(Phe) (R03660, EC 6.1.1.20). Catalysed by phenylalanyl-tRNA synthetase alpha chain: pheS (SULAZ_0468); phenylalanyl-tRNA synthetase beta chain: pheT (SULAZ_0467).
* L-Proline => L-Prolyl-tRNA(Pro). ATP + L-Proline + tRNA(Pro) <=> AMP + Diphosphate + L-Prolyl-tRNA(Pro) (R03661, EC 6.1.1.15). Catalysed by prolyl-tRNA synthetase: proS (SULAZ_1196).
* L-Serine => L-Seryl-tRNA(Ser). ATP + L-Serine + tRNA(Ser) <=> AMP + Diphosphate + L-Seryl-tRNA(Ser) (R03662, EC 6.1.1.11). Catalysed by seryl-tRNA synthetase: serS (SULAZ_1214).
* L-Threonine => L-Threonyl-tRNA(Thr). ATP + L-Threonine + tRNA(Thr) <=> AMP + Diphosphate + L-Threonyl-tRNA(Thr) (R03663, EC 6.1.1.3). Catalysed by threonyl-tRNA synthetase: thrS (SULAZ_1624).
* L-Tryptophan => L-Tryptophanyl-tRNA(Trp). ATP + L-Tryptophan + tRNA(Trp) <=> AMP + Diphosphate + L-Tryptophanyl-tRNA(Trp) (R03664, EC 6.1.1.2). Catalysed by tryptophanyl-tRNA synthetase: trpS (SULAZ_1550).
* L-Valine => L-Valyl-tRNA(Val). ATP + L-Valine + tRNA(Val) <=> AMP + Diphosphate + L-Valyl-tRNA(Val) (R03665, EC 6.1.1.9). Catalysed by valyl-tRNA synthetase: valS (SULAZ_0581).
* L-Aspartate => L-Aspartyl-tRNA(Asp). tRNA(Asp) + L-Aspartate + ATP <=> L-Aspartyl-tRNA(Asp) + Diphosphate + AMP (R05577, EC 6.1.1.12). Catalysed by aspartyl-tRNA synthetase: aspS (SULAZ_0833).
* L-Glutamate => L-Glutamyl-tRNA(Glu). tRNA(Glu) + L-Glutamate + ATP <=> L-Glutamyl-tRNA(Glu) + Diphosphate + AMP (R05578, EC 6.1.1.24). Catalysed by nondiscriminating glutamyl-tRNA synthetase: gltX.
* L-Serine => L-Seryl-tRNA(Sec). ATP + L-Serine + tRNA(Sec) <=> AMP + Diphosphate + L-Seryl-tRNA(Sec) (R08218, EC 6.1.1.11). Catalysed by seryl-tRNA synthetase: serS.

[Other genes on the map]
* SULAZ_0907: tRNA-Ala [K14218]
* SULAZ_1634: tRNA-Ala [K14218]
* SULAZ_1090: tRNA-Ala [K14218]
* SULAZ_0530: tRNA-Arg [K14219]
* SULAZ_0511: tRNA-Arg [K14219]
* SULAZ_0577: tRNA-Arg [K14219]
* SULAZ_0806: tRNA-Arg [K14219]
* SULAZ_0580: tRNA-Asn [K14220]
* SULAZ_0784: tRNA-Asp [K14221]
* SULAZ_1201: tRNA-Cys [K14222]
* SULAZ_0217: tRNA-Gln [K14223]
* SULAZ_0774: tRNA-Glu [K14224]
* SULAZ_1528: tRNA-Glu [K14224]
* SULAZ_0873: tRNA-Gly [K14225]
* SULAZ_0003: tRNA-Gly [K14225]
* SULAZ_0246: tRNA-His [K14226]
* SULAZ_0905: tRNA-Ile [K14227]
* SULAZ_1636: tRNA-Ile [K14227]
* SULAZ_0607: tRNA-Leu [K14228]
* SULAZ_0878: tRNA-Leu [K14228]
* SULAZ_0415: tRNA-Leu [K14228]
* SULAZ_1137: tRNA-Leu [K14228]
* SULAZ_0775: tRNA-Lys [K14229]
* SULAZ_1527: tRNA-Lys [K14229]
* SULAZ_1610: tRNA-Met [K14230]
* SULAZ_1642: tRNA-Met [K14230]
* SULAZ_0576: tRNA-Met [K14230]
* SULAZ_0411: tRNA-Phe [K14231]
* SULAZ_0317: tRNA-Pro [K14232]
* SULAZ_0578: tRNA-Pro [K14232]
* SULAZ_1715: tRNA-Ser [K14233]
* SULAZ_1560: tRNA-Ser [K14233]
* SULAZ_1293: tRNA-Ser [K14233]
* SULAZ_0002: tRNA-Thr [K14234]
* SULAZ_0005: tRNA-Thr [K14234]
* SULAZ_1770: tRNA-Trp [K14235]
* SULAZ_0004: tRNA-Tyr [K14236]
* SULAZ_0783: tRNA-Val [K14237]
* SULAZ_0773: tRNA-Val [K14237]
